L-tyrosine biosynthesis in Bacillus methanolicus MGA3

Class: Amino-acid biosynthesis. Proteins placed by automatic annotation (unreviewed entries).

Sub-pathway: (4-hydroxyphenyl)pyruvate from prephenate (NAD(+) route)
Step 1 of 1: prephenate dehydrogenase (EC 1.3.1.12). Genes: tyrA (BMMGA3_10725, I3E9X6)
  prephenate + NAD(+) = 3-(4-hydroxyphenyl)pyruvate + CO2 + NADH [RHEA:13869]
